Pathway: O-Antigen nucleotide sugar biosynthesis - Bacillus freudenreichii
KEGG pathway bfd00541
Organism: Bacillus freudenreichii (Prokaryotes > Bacteria > Bacilli > Bacillus)
Derived from the reference map by orthology, which does not show that the pathway is active here.
Class: Metabolism > Glycan biosynthesis and metabolism

UDP-ManNAcA biosynthesis, UDP-GlcNAc => UDP-ManNAcA (module M01014, complete in this genome):
Step 1: UDP-N-acetyl-alpha-D-glucosamine <=> UDP-N-acetyl-D-mannosamine (R00420, EC 5.1.3.14). Catalysed by UDP-N-acetylglucosamine 2-epimerase (non-hydrolysing): mnaA_1 (NCTC4823_00450), mnaA_4 (NCTC4823_03715).
Step 2: UDP-N-acetyl-D-mannosamine => UDP-N-acetyl-D-mannosaminouronate. UDP-N-acetyl-D-mannosamine + 2 NAD+ + H2O <=> UDP-N-acetyl-D-mannosaminouronate + 2 NADH + 2 H+ (R03317, EC 1.1.1.336). Catalysed by UDP-N-acetyl-D-mannosaminuronic acid dehydrogenase: ywqF (NCTC4823_03718).

UDP-L-FucNAc biosynthesis, UDP-GlcNAc => UDP-L-FucNAc (module M00923, partly present):
Step 1: UDP-N-acetyl-alpha-D-glucosamine => UDP-2-acetamido-2,6-dideoxy-beta-L-arabino-hexos-4-ulose. Reaction R09697. No gene is listed for this step.
Step 2: UDP-2-acetamido-2,6-dideoxy-beta-L-arabino-hexos-4-ulose <=> UDP-2-acetamido-2,6-dideoxy-beta-L-lyxo-4-hexulose (R12553, EC 1.1.1.367). Catalysed by UDP-2-acetamido-2,6-beta-L-arabino-hexul-4-ose reductase: NCTC4823_03153.
Step 3: UDP-2-acetamido-2,6-dideoxy-beta-L-lyxo-4-hexulose => UDP-2-acetamido-2,6-dideoxy-beta-L-talose. UDP-2-acetamido-2,6-dideoxy-beta-L-lyxo-4-hexulose + NADPH + H+ <=> UDP-2-acetamido-2,6-dideoxy-beta-L-talose + NADP+ (R12552, EC 1.1.1.367). Catalysed by UDP-2-acetamido-2,6-beta-L-arabino-hexul-4-ose reductase: NCTC4823_03153.
Step 4: UDP-2-acetamido-2,6-dideoxy-beta-L-talose <=> UDP-N-acetyl-beta-L-fucosamine (R10676, EC 5.1.3.28). Catalysed by UDP-N-acetyl-L-fucosamine synthase: mnaA_3 (NCTC4823_03154).

Further reactions:
- UDP-N-acetyl-alpha-D-glucosamine => UDP-2-acetamido-4-dehydro-2,6-dideoxyglucose. UDP-N-acetyl-alpha-D-glucosamine <=> UDP-2-acetamido-4-dehydro-2,6-dideoxyglucose + H2O (R10266, EC 4.2.1.135). Catalysed by UDP-N-acetylglucosamine 4,6-dehydratase: capD_2 (NCTC4823_03189), capD_3 (NCTC4823_03740).
- UDP-N-acetyl-alpha-D-glucosamine => UDP-N-acetyl-2-amino-2-deoxy-D-glucuronate. UDP-N-acetyl-alpha-D-glucosamine + 2 NAD+ + H2O <=> UDP-N-acetyl-2-amino-2-deoxy-D-glucuronate + 2 NADH + 2 H+ (R00421, EC 1.1.1.136). Catalysed by UDP-N-acetyl-D-glucosamine dehydrogenase: algD (NCTC4823_03738).
- UDP-N-acetyl-2-amino-2-deoxy-D-glucuronate => UDP-2-acetamido-2-deoxy-alpha-D-ribo-hex-3-uluronate. UDP-N-acetyl-2-amino-2-deoxy-D-glucuronate + NAD+ <=> UDP-2-acetamido-2-deoxy-alpha-D-ribo-hex-3-uluronate + NADH + H+ (R10140, EC 1.1.1.335). Catalysed by UDP-N-acetyl-2-amino-2-deoxyglucuronate dehydrogenase: gfo (NCTC4823_03739).
- D-Glucose 1-phosphate <=> UDP-glucose. UTP + D-Glucose 1-phosphate <=> Diphosphate + UDP-glucose (R00289, EC 2.7.7.9). Catalysed by UTP--glucose-1-phosphate uridylyltransferase: gtaB (NCTC4823_03188).
- N-Acetyl-alpha-D-glucosamine 1-phosphate => UDP-N-acetyl-alpha-D-glucosamine. UTP + N-Acetyl-alpha-D-glucosamine 1-phosphate <=> Diphosphate + UDP-N-acetyl-alpha-D-glucosamine (R00416, EC 2.7.7.23). Catalysed by bifunctional UDP-N-acetylglucosamine pyrophosphorylase / glucosamine-1-phosphate N-acetyltransferase: gcaD (NCTC4823_04164).

Modules complete in this genome:
- UDP-ManNAcA biosynthesis, UDP-GlcNAc => UDP-ManNAcA (M01014)
